L-rhamnose degradation in Ruthenibacterium lactatiformans

Class: Carbohydrate degradation. Proteins placed by automatic annotation (unreviewed entries).

Sub-pathway: glycerone phosphate from L-rhamnose
Step 1 of 3: L-rhamnose isomerase (EC 5.3.1.14). Genes: rhaA (TQ39_01235, A0A0D8J3C5)
  L-rhamnopyranose = L-rhamnulose [RHEA:23160]
Step 3 of 3: rhamnulose-1-phosphate aldolase (EC 4.1.2.19). Genes: rhaD (TQ39_01230, A0A0D8J3Y0)
  L-rhamnulose 1-phosphate = (S)-lactaldehyde + dihydroxyacetone phosphate [RHEA:19689]
